Ubiquitin mediated proteolysis - Asparagus officinalis (garden asparagus)
KEGG pathway aof04120
Organism: Asparagus officinalis (garden asparagus) (Eukaryotes > Plants > Monocots > Asparagus family)
Derived from the reference map by orthology, which does not show that the pathway is active here.
Class: Genetic Information Processing > Folding, sorting and degradation

Protein ubiquitination plays an important role in eukaryotic cellular processes. It mainly functions as a signal for 26S proteasome dependent protein degradation. The addition of ubiquitin to proteins being degraded is performed by a reaction cascade consisting of three enzymes, named E1 (ubiquitin activating enzyme), E2 (ubiquitin conjugating enzyme), and E3 (ubiquitin ligase). Each E3 has specificity to its substrate, or proteins to be targeted by ubiquitination. Many E3s are discovered in eukaryotes and they are classified into four types: HECT type, U-box type, single RING-finger type, and multi-subunit RING-finger type. Multi-subunit RING-finger E3s are exemplified by cullin-Rbx E3s and APC/C. They consist of a RING-finger-containing subunit (RBX1 or RBX2) that functions to bind E2s, a scaffold-like cullin molecule, adaptor proteins, and a target recognizing subunit that binds substrates.

Genes
  109819701: ubiquitin-activating enzyme E1 1-like [K03178; EC 6.2.1.45]
  109819832: E3 ubiquitin-protein ligase MIEL1-like [K10144; EC 2.3.2.27]
  109820058: de-etiolated-1 [K10571]
  109820092: cullin 1 [K03347]
  109820108: ubiquitin-small subunit ribosomal protein S27Ae [K02977]
  109820153: peptidyl-prolyl cis-trans isomerase CYP65 [K10598; EC 5.2.1.8]
  109820258: LOW QUALITY PROTEIN: E3 ubiquitin-protein ligase COP1-like [K10143; EC 2.3.2.27]
  109820613: ERAD-associated E3 ubiquitin-protein ligase HRD1B-like [K10601; EC 2.3.2.27]
  109821618: E3 ubiquitin-protein ligase SINA-like 10 [K04506; EC 2.3.2.27]
  109821811: ubiquitin-conjugating enzyme E2 28-like [K06689; EC 2.3.2.23]
  109821867: ubiquitin-conjugating enzyme E2 7-like [K10573; EC 2.3.2.23]
  109821912: DNA damage-binding protein 2-like [K10140]
  109822045: E3 ubiquitin-protein ligase MIEL1-like [K10144; EC 2.3.2.27]
  109822081: LOW QUALITY PROTEIN: probable ubiquitin conjugation factor E4 [K10597; EC 2.3.2.27]
  109822445: ubiquitin-conjugating enzyme E2 7-like [K10575; EC 2.3.2.23]
  109822488: ubiquitin-conjugating enzyme E2 7-like isoform X1 [K10575; EC 2.3.2.23]
  109822604: putative ubiquitin-conjugating enzyme E2 38 [K10581; EC 2.3.2.24]
  109822620: LOW QUALITY PROTEIN: probable ubiquitin-conjugating enzyme E2 25 [K10581; EC 2.3.2.24]
  109823025: E3 ubiquitin-protein ligase UPL6 isoform X1 [K10589; EC 2.3.2.26]
  109823394: ERAD-associated E3 ubiquitin-protein ligase HRD1-like [K10601; EC 2.3.2.27]
  109823688: ubiquitin-large subunit ribosomal protein L40e [K02927]
  109823689: ubiquitin-large subunit ribosomal protein L40e [K02927]
  109823827: E3 ubiquitin-protein ligase UPL1-like [K10592; EC 2.3.2.26]
  109824212: NEDD8-conjugating enzyme Ubc12-like isoform X1 [K10579; EC 2.3.2.34]
  109824337: LOW QUALITY PROTEIN: E3 ubiquitin-protein ligase UPL1-like [K10592; EC 2.3.2.26]
  109824402: ubiquitin-conjugating enzyme E2 5-like isoform X1 [K10576; EC 2.3.2.23]
  109824509: anaphase-promoting complex subunit 8 [K03355]
  109824569: cell division cycle 20.2, cofactor of APC complex-like [K03363]
  109825028: cell division cycle 20.5, cofactor of APC complex-like [K03363]
  109825095: pre-mRNA-processing factor 19 [K10599; EC 2.3.2.27]
  109825128: F-box and leucine-rich repeat protein 1 (S-phase kinase-associated protein 2) [K03875]
  109825403: cell division cycle 20.5, cofactor of APC complex-like isoform X1 [K03363]
  109825458: cell division cycle 20.2, cofactor of APC complex-like [K03363]
  109825496: DNA excision repair protein ERCC-8-like [K10570]
  109825718: ubiquitin-large subunit ribosomal protein L40e [K02927]
  109825984: DNA damage-binding protein 1a [K10610]
  109826111: E3 ubiquitin-protein ligase SINAT2-like [K04506; EC 2.3.2.27]
  109826418: ubiquitin-conjugating enzyme E2 27-like [K04649; EC 2.3.2.23]
  109826733: cell division cycle 20.5, cofactor of APC complex-like [K03363]
  109827047: cell division cycle 20.2, cofactor of APC complex-like [K03363]
  109827658: E3 ubiquitin-protein ligase UPL3 [K10590; EC 2.3.2.26]
  109827755: anaphase-promoting complex subunit 13 [K12456]
  109828004: ubiquitin-conjugating enzyme E2 2 [K10573; EC 2.3.2.23]
  109828983: RING-box protein 1a-like [K03868; EC 2.3.2.32]
  109829111: E3 ubiquitin-protein ligase SINA-like 10 [K04506; EC 2.3.2.27]
  109829680: E3 ubiquitin-protein ligase MIEL1-like [K10144; EC 2.3.2.27]
  109829817: elongin-C [K03872]
  109829848: cell division cycle 20-like protein 1, cofactor of APC complex [K03364]
  109829888: ubiquitin-conjugating enzyme E2 7 [K10575; EC 2.3.2.23]
  109829956: E3 ubiquitin-protein ligase UPL4 [K10590; EC 2.3.2.26]
  109829969: probable ubiquitin-conjugating enzyme E2 C [K06688; EC 2.3.2.23]
  109830144: E3 ubiquitin-protein ligase CHIP-like [K09561; EC 2.3.2.27]
  109830156: NEDD8-conjugating enzyme Ubc12-like [K10579; EC 2.3.2.34]
  109830587: SUMO-activating enzyme subunit 1B-1-like [K10684; EC 6.2.1.45]
  109830713: cell division cycle 20.2, cofactor of APC complex-like [K03363]
  109830716: cell division cycle 20.2, cofactor of APC complex-like [K03363]
  109830806: E3 ubiquitin-protein ligase CHIP [K09561; EC 2.3.2.27]
  109831809: cullin 1 [K03347]
  109832605: LOW QUALITY PROTEIN: cullin-3A-like [K03869]
  109832941: ubiquitin-conjugating enzyme E2 2 [K10573; EC 2.3.2.23]
  109833096: anaphase-promoting complex subunit 5 isoform X1 [K03352]
  109833367: constitutive photomorphogenesis protein 10 [K20217; EC 2.3.2.23]
  109833413: cell division cycle protein 27 homolog B [K03350]
  109833624: SKP1-like protein 1B isoform X1 [K03094]
  109833626: SKP1-like protein 1B [K03094]
  109833628: SKP1-like protein 1B [K03094]
  109833636: SKP1-like protein 1B [K03094]
  109833828: E3 ubiquitin-protein ligase UPL7 [K10588; EC 2.3.2.26]
  109833879: cullin-3A-like [K03869]
  109834079: probable ubiquitin-conjugating enzyme E2 16 [K10688; EC 2.3.2.23, 2.3.2.25]
  109834335: E3 ubiquitin-protein ligase FANCL isoform X1 [K10606; EC 2.3.2.27]
  109835275: probable ubiquitin-conjugating enzyme E2 18 [K10688; EC 2.3.2.23, 2.3.2.25]
  109835650: ubiquitin-conjugating enzyme E2 I [K10577]
  109836006: SKP1-like protein 5 [K03094]
  109836425: pre-mRNA-processing factor 19-like [K10599; EC 2.3.2.27]
  109836496: E3 ubiquitin-protein ligase MIEL1-like [K10144; EC 2.3.2.27]
  109836590: ubiquitin-conjugating enzyme E2-23 kDa-like [K10576; EC 2.3.2.23]
  109836781: E3 ubiquitin-protein ligase SINAT5-like [K04506; EC 2.3.2.27]
  109836785: ubiquitin-large subunit ribosomal protein L40e [K02927]
  109836939: E3 ubiquitin-protein ligase SINAT2-like [K04506; EC 2.3.2.27]
  109837013: cell division cycle 20.2, cofactor of APC complex-like [K03363]
  109837349: ubiquitin-conjugating enzyme E2 27-like isoform X1 [K04649; EC 2.3.2.23]
  109837704: SKP1-like protein 1A [K03094]
  109837708: SKP1-like protein 3 [K03094]
  109837709: SKP1-like protein 12 [K03094]
  109837752: DNA damage-binding protein 2 isoform X1 [K10140]
  109837828: ubiquitin-conjugating enzyme E2 I [K10577]
  109837829: cell division cycle 20-like protein 1, cofactor of APC complex [K03364]
  109838057: F-box and leucine-rich repeat protein 1 (S-phase kinase-associated protein 2) [K03875]
  109839776: SKP1-like protein 5 [K03094]
  109839861: ubiquitin-conjugating enzyme E2 36-like isoform X1 [K10580; EC 2.3.2.23]
  109839916: E3 ubiquitin-protein ligase SINAT5-like [K04506; EC 2.3.2.27]
  109840005: E3 ubiquitin-protein ligase SINAT5 [K04506; EC 2.3.2.27]
  109840154: ubiquitin-conjugating enzyme E2 30-like isoform X1 [K06689; EC 2.3.2.23]
  109840316: ubiquitin-conjugating enzyme E2-23 kDa-like [K10576; EC 2.3.2.23]
  109840382: ubiquitin-conjugating enzyme E2 22-like [K10583; EC 2.3.2.23]
  109840472: anaphase-promoting complex subunit 4 isoform X1 [K03351]
  109840664: ubiquitin-conjugating enzyme E2-17 kDa [K06689; EC 2.3.2.23]
  109841278: uncharacterized protein LOC109841278 [K03873]
  109841370: LOW QUALITY PROTEIN: ubiquitin-conjugating enzyme E2 22-like [K10583; EC 2.3.2.23]
  109842102: LOW QUALITY PROTEIN: probable ubiquitin-conjugating enzyme E2 24 [K10581; EC 2.3.2.24]
  109842674: ubiquitin-conjugating enzyme E2 32 [K10578; EC 2.3.2.23]
  109842700: E3 SUMO-protein ligase PIAS1 [K04706; EC 2.3.2.-]
  109842730: ubiquitin-conjugating enzyme E2 28-like [K06689; EC 2.3.2.23]
  109842848: anaphase-promoting complex subunit 10 isoform X1 [K03357]
  109842946: ERAD-associated E3 ubiquitin-protein ligase HRD1B-like [K10601; EC 2.3.2.27]
  109843037: ubiquitin-conjugating enzyme E2 20-like [K06688; EC 2.3.2.23]
  109843282: anaphase-promoting complex subunit 11-like [K03358]
  109843377: E3 ubiquitin-protein ligase UPL4-like [K10590; EC 2.3.2.26]
  109843537: SKP1-like protein 12 [K03094]
  109843910: ubiquitin-conjugating enzyme E2 2-like [K10573; EC 2.3.2.23]
  109844035: ubiquitin-conjugating enzyme E2-23 kDa [K10576; EC 2.3.2.23]
  109844218: E3 SUMO-protein ligase PIAS1 [K04706; EC 2.3.2.-]
  109844326: ubiquitin-conjugating enzyme E2 10 [K06689; EC 2.3.2.23]
  109844799: E3 ubiquitin-protein ligase SINAT5-like isoform X1 [K04506; EC 2.3.2.27]
  109844830: ubiquitin-conjugating enzyme E2 2 [K10573; EC 2.3.2.23]
  109844945: ubiquitin-conjugating enzyme E2 34-like isoform X1 [K04554; EC 2.3.2.23]
  109844953: RING-box protein 1a [K03868; EC 2.3.2.32]
  109845481: ubiquitin B/C [K08770]
  109846322: LOW QUALITY PROTEIN: cullin-4-like [K10609]
  109846979: cell division cycle 20.5, cofactor of APC complex-like [K03363]
  109847240: SUMO-activating enzyme subunit 2 [K10685; EC 6.2.1.45]
  109847352: ubiquitin-conjugating enzyme E2 10 [K06689; EC 2.3.2.23]
  109847375: LOW QUALITY PROTEIN: WD repeat-containing protein RUP2-like [K10143; EC 2.3.2.27]
  109847632: cell division cycle 20.5, cofactor of APC complex-like [K03363]
  109848222: NEDD8-activating enzyme E1 catalytic subunit [K10686; EC 6.2.1.64]
  109848243: ubiquitin-conjugating enzyme E2 36 [K10580; EC 2.3.2.23]
  109848528: putative ubiquitin-conjugating enzyme E2 38 isoform X1 [K10581; EC 2.3.2.24]
  109848594: ubiquitin-conjugating enzyme E2 28 [K06689; EC 2.3.2.23]
  109848598: ubiquitin-conjugating enzyme E2-17 kDa-like [K06689; EC 2.3.2.23]
  109848632: LOW QUALITY PROTEIN: cullin-4-like [K10609]
  109848685: LOW QUALITY PROTEIN: anaphase-promoting complex subunit 6 [K03353]
  109848758: LOW QUALITY PROTEIN: E3 ubiquitin-protein ligase SINAT5-like [K04506; EC 2.3.2.27]
  109849028: cell division cycle 20.5, cofactor of APC complex-like [K03363]
  109849084: cell division cycle 20.5, cofactor of APC complex-like [K03363]
  109849336: E3 ubiquitin-protein ligase SINAT5-like [K04506; EC 2.3.2.27]
  109849353: ubiquitin-conjugating enzyme E2 2-like [K10573; EC 2.3.2.23]
  109849453: ubiquitin-conjugating enzyme 15 [K10688; EC 2.3.2.23, 2.3.2.25]
  109849585: anaphase-promoting complex subunit 1 [K03348]
  109849614: ubiquitin-conjugating enzyme E2 7-like [K10575; EC 2.3.2.23]
  109849771: cullin 1 [K03347]
  109849909: ubiquitin-conjugating enzyme E2 22-like [K10583; EC 2.3.2.23]
  109850444: SKP1-like protein 1B [K03094]
  109850452: ubiquitin-conjugating enzyme E2 20-like [K06688; EC 2.3.2.23]
  109850503: anaphase-promoting complex subunit 11 isoform X1 [K03358]
  109850518: ubiquitin-conjugating enzyme E2-17 kDa-like [K06689; EC 2.3.2.23]
  109850544: ubiquitin-activating enzyme E1 2-like [K03178; EC 6.2.1.45]
  109850825: ubiquitin-conjugating enzyme E2-17 kDa-like isoform X1 [K06689; EC 2.3.2.23]
  109850883: probable ubiquitin-conjugating enzyme E2 23 [K10581; EC 2.3.2.24]
  109850990: ubiquitin-conjugating enzyme E2 5-like isoform X1 [K10576; EC 2.3.2.23]
  109851071: anaphase-promoting complex subunit 2 [K03349]
  109851589: ubiquitin B/C [K08770]

Related pathways
  Proteasome
